Phospholipid biosynthesis in Permianibacter aggregans HW001

Genome GCF_009756665.1 (Gammaproteobacteria); 7 of 8 orthologous groups present.

- PlsC, 1-acyl-sn-glycerol-3-phosphate acyltransferase (COG0204; EC 2.3.1.51): E2H98_RS02110 (WP_198325212.1, 185 aa), E2H98_RS02315 (WP_133587417.1, 247 aa), E2H98_RS04500 (WP_133591536.1, 299 aa), E2H98_RS10755 (WP_133589360.1, 623 aa), E2H98_RS11770 (WP_133593304.1, 256 aa), E2H98_RS13690 (WP_133591760.1, 233 aa), E2H98_RS14955 (WP_133590065.1, 303 aa), E2H98_RS17475 (WP_133586990.1, 225 aa)
- CdsA, CDP-diglyceride synthetase (COG0575; EC 2.7.7.41): E2H98_RS03295 (WP_133587776.1, 299 aa)
- Cls, Phosphatidylserine/phosphatidylglycerophosphate/cardiolipin synthase (COG1502; EC 2.7.8.8): E2H98_RS13165 (WP_133593518.1, 542 aa), E2H98_RS19220 (WP_198325148.1, 1200 aa)
- Psd, Phosphatidylserine decarboxylase (COG0688; EC 4.1.1.65): E2H98_RS13490 (WP_198325125.1, 281 aa)
- PgsA, Phosphatidylglycerophosphate synthase (COG0558; EC 2.7.8.5): E2H98_RS18255 (WP_198325172.1, 188 aa), E2H98_RS18915 (WP_133592493.1, 185 aa)
- PgpA, Phosphatidylglycerophosphatase A (COG1267; EC 3.1.3.27): E2H98_RS05285 (WP_133590896.1, 156 aa)
- PgpB, Membrane-associated phospholipid phosphatase (COG0671; EC 3.1.3.27): E2H98_RS06710 (WP_133588631.1, 202 aa)
Not found in this genome: PlsB (COG2937)
